Na+-translocating Fd:NADH oxidoreductase in Rhodothermus marinus DSM 4252

Genome GCF_000024845.1 (Other_Bacteria); 1 of 6 orthologous groups present.

- RnfG, Na+-translocating ferredoxin:NAD+ oxidoreductase RNF, RnfG subunit (COG4659; EC 7.2.1.2): RMAR_RS09115 (WP_012844327.1, 192 aa)
Not found in this genome: RnfA (COG4657), RnfB (COG2878), RnfC (COG4656), RnfD (COG4658), RnfE (COG4660)
